AGORA2 Gracilibacillus massiliensis DSM 29726: Pyruvate metabolism
Organism: Gracilibacillus massiliensis DSM 29726
20 reactions and 30 genes.
Reactions are grouped by the subsystem they have in other AGORA2 strains.

- Aminoacetaldehyde + Water + Nicotinamide adenine dinucleotide ⇌ Glycine + 2 proton + Nicotinamide adenine dinucleotide - reduced in the cytoplasm. aldehyde dehydrogenase (aminoacetaldehyde, nad[c]) (EC 1.2.1.3), encoded by BN3107_RS06935 or BN3107_RS14370.
- Acetaldehyde + Coenzyme A + Nicotinamide adenine dinucleotide ⇌ Acetyl-CoA + proton + Nicotinamide adenine dinucleotide - reduced in the cytoplasm. acetaldehyde dehydrogenase (acetylating) (EC 1.2.1.10), encoded by BN3107_RS01300 or BN3107_RS15375 or BN3107_RS01300 or BN3107_RS07275.
- Acetyl-CoA + Carboxybiotin-carboxyl-carrier protein → Holocarboxylase (biotin covalent bound to Lys residue of apoC) + Malonyl-CoA in the cytoplasm. Acetyl-CoA:carbon-dioxide ligase (ADP-forming) (EC 6.4.1.2), encoded by BN3107_RS07990 and BN3107_RS07995.
- Acetyl-CoA + hydrogenphosphate ⇌ Acetyl phosphate + Coenzyme A in the cytoplasm. phosphotransacetylase (EC 2.3.1.8), encoded by BN3107_RS16630.
- Acetate + ATP ⇌ Acetyl phosphate + ADP in the cytoplasm. acetate kinase (EC 2.7.2.1), encoded by BN3107_RS07910.
- Acetyl phosphate + Water → Acetate + proton + hydrogenphosphate in the cytoplasm. acylphosphatase (2) (EC 3.6.1.7), encoded by BN3107_RS10850.
- D-Glyceraldehyde + proton + Nicotinamide adenine dinucleotide - reduced ⇌ Glycerol + Nicotinamide adenine dinucleotide in the cytoplasm. alcohol dehydrogenase (glycerol) (EC 1.1.1.1), encoded by BN3107_RS15375 or BN3107_RS01300 or BN3107_RS07275.
- (R)-lactaldehyde + Nicotinamide adenine dinucleotide → proton + methylglyoxal + Nicotinamide adenine dinucleotide - reduced in the cytoplasm. Alcohol Dehydrogenase (D-Lactaldehyde), encoded by BN3107_RS15715 or BN3107_RS15715.
- Reduced glutathione + methylglyoxal → (R)-S-lactoylglutathionate(1-) in the cytoplasm. Lactoylglutathione Lyase (EC 4.4.1.5), encoded by BN3107_RS01955.
- proton + Nicotinamide adenine dinucleotide - reduced + Propanal ⇌ Nicotinamide adenine dinucleotide + 1-Propanol in the cytoplasm. alcohol dehydrogenase Propanal, encoded by BN3107_RS01300 or BN3107_RS15375 or BN3107_RS07275.
- Water + (S)-lactaldehyde + Nicotinamide adenine dinucleotide → 2 proton + L-lactate + Nicotinamide adenine dinucleotide - reduced in the cytoplasm. Lactaldehyde Dehydrogenase (EC 1.2.1.22), encoded by BN3107_RS10990.
- L-lactate + Ubiquinone-8 → Pyruvate + Ubiquinol-8 in the cytoplasm. L-Lactate dehydrogenase (ubiquinone) (EC 1.1.2.3), encoded by BN3107_RS06290.
- 2-Oxobutanoate + proton + Pyruvate → (S)-2-Aceto-2-hydroxybutanoate + Carbon dioxide in the cytoplasm. 2-aceto-2-hydroxybutanoate synthase (EC 2.2.1.6), encoded by BN3107_RS12400 or BN3107_RS07265 or BN3107_RS07260.
- Coenzyme A + Nicotinamide adenine dinucleotide + Pyruvate → Acetyl-CoA + Carbon dioxide + Nicotinamide adenine dinucleotide - reduced in the cytoplasm. pyruvate dehydrogenase (EC 1.2.1, 1.2.1.51, 1.2.4.1), encoded by BN3107_RS07435 or BN3107_RS07420 or BN3107_RS07425 or BN3107_RS07430.
- Coenzyme A + Pyruvate → Acetyl-CoA + Formate in the cytoplasm. pyruvate formate lyase (EC 2.3.1.54), encoded by BN3107_RS01285.
- L-lactate + Menaquinone 8 → Menaquinol 8 + Pyruvate in the cytoplasm. L-Lactate dehydrogenase (menaquinone) (EC 1.1.2.3), encoded by BN3107_RS06290.
- L-malate + Nicotinamide adenine dinucleotide phosphate → Carbon dioxide + Nicotinamide adenine dinucleotide phosphate - reduced + Pyruvate in the cytoplasm. Malic Enzyme (NADP) (EC 1.1.1.40), encoded by BN3107_RS17940.
- proton + Oxaloacetate + hydrogenphosphate ⇌ Carbon dioxide + Water + Phosphoenolpyruvate in the cytoplasm. phosphoenolpyruvate carboxylase, reversible (EC 4.1.1.31), encoded by BN3107_RS05320.
- glycerone + Phosphoenolpyruvate → Dihydroxyacetone phosphate + Pyruvate in the cytoplasm. Dihydroxyacetone phosphotransferase (EC 2.7.1.121), encoded by BN3107_RS05370 or BN3107_RS05370 or BN3107_RS05365 or BN3107_RS05360 or BN3107_RS06355 or BN3107_RS06785.
- Dihydroxyacetone phosphate → methylglyoxal + hydrogenphosphate in the cytoplasm. Methylglyoxal Synthase (EC 4.2.3.3), encoded by BN3107_RS10620.